Organism: Carica papaya
Source: MapMan bin assignment (PLAZA 5.0)

Genes assigned to this bin (29):
Cpa.g.sc69.26, Cpa.g.sc124.40, Cpa.g.c26638.4, Cpa.g.sc75.62, Cpa.g.sc8.179, Cpa.g.sc59.95, Cpa.g.sc158.8, Cpa.g.sc20.127, Cpa.g.sc34.25, Cpa.g.sc52.167, Cpa.g.sc27.34, Cpa.g.sc46.87, Cpa.g.sc58.62, Cpa.g.sc49.35, Cpa.g.sc6.324, Cpa.g.sc124.53, Cpa.g.sc250.15, Cpa.g.sc3.411, Cpa.g.sc148.10, Cpa.g.sc97.92, Cpa.g.sc159.21, Cpa.g.sc9.52, Cpa.g.sc5.78, Cpa.g.sc148.11, Cpa.g.sc128.50,
Cpa.g.sc41.67, Cpa.g.sc74.73, Cpa.g.sc95.68, Cpa.g.sc34.29

MapMan bin: Protein modification > phosphorylation > TKL protein kinase superfamily > protein kinase (MAP3K-RAF)
Identifier: 18.4.1.30
Parent bin: Protein modification > phosphorylation > TKL protein kinase superfamily
